Nucleotide excision repair - Xenorhabdus hominickii
KEGG pathway xho03420
Organism: Xenorhabdus hominickii (Prokaryotes > Bacteria > Enterobacteria > Xenorhabdus)
Derived from the reference map by orthology, which does not show that the pathway is active here.
Class: Genetic Information Processing > Replication and repair

Nucleotide excision repair (NER) is a mechanism to recognize and repair bulky DNA damage caused by compounds, environmental carcinogens, and exposure to UV-light. In humans hereditary defects in the NER pathway are linked to at least three diseases: xeroderma pigmentosum (XP), Cockayne syndrome (CS), and trichothiodystrophy (TTD). The repair of damaged DNA involves at least 30 polypeptides within two different sub-pathways of NER known as transcription-coupled repair (TCR-NER) and global genome repair (GGR-NER). TCR refers to the expedited repair of lesions located in the actively transcribed strand of genes by RNA polymerase II (RNAP II). In GGR-NER the first step of damage recognition involves XPC-hHR23B complex together with XPE complex (in prokaryotes, uvrAB complex). The following steps of GGR-NER and TCR-NER are similar.

Genes
* A9255_07600: transcription-repair coupling factor [K03723; EC 5.6.2.4]
* A9255_18900: excinuclease ABC subunit A [K03701]
* A9255_09340: excinuclease ABC subunit B [K03702]
* A9255_02650: excinuclease ABC subunit C [K03703]
* A9255_14095: DNA helicase II [K03657; EC 5.6.2.4]
* A9255_16490: DNA polymerase I [K02335; EC 2.7.7.7]
* ligA (A9255_01110): DNA ligase (NAD(+)) LigA [K01972; EC 6.5.1.2]
* A9255_16110: DNA ligase B [K01972; EC 6.5.1.2]
